One subsystem of EMBL GEMs Leptospirillum ferriphilum ML 04, a genome-scale metabolic model of Leptospirillum ferriphilum ML 04: 8 reactions and 6 genes.
The model file names no subsystems; reactions are grouped by the subsystem or pathway that their identifiers have in BiGG, VMH, KEGG or MetaCyc, so a group may be only a fragment of its pathway.

reaction | equation | compartment | EC | gene rule | PMID
Oxoglutarate dehydrogenase (dihydrolipoamide S-succinyltransferase) | CoA + S Succinyldihydrolipoamide -> Succinyl-CoA + Dihydrolipoamide | cytosol | 2.3.1.61 | - | -
Succinyl-CoA synthetase (ADP-forming) | ATP + CoA + Succinate <-> ADP + Phosphate + Succinyl-CoA | cytosol | 6.2.1.5 | WP_014960568.1 and WP_014960569.1 | -
Fumarase | Fumarate + H2O <-> L-Malate | cytosol | 4.2.1.2 | WP_041772632.1 | -
Malate dehydrogenase | L-Malate + NAD+ <-> H+ + NADH + Oxaloacetate | cytosol | 1.1.1.37 | WP_014960874.1 | -
Citrate synthase | Acetyl-CoA + H2O + Oxaloacetate -> Citrate + CoA + H+ | cytosol | 2.3.3.3 | WP_014960564.1 | -
Aconitase | Citrate <-> Isocitrate | cytosol | 4.2.1.3 | WP_014960563.1 | -
Aconitase (half-reaction B, Isocitrate hydro-lyase) | Cis-Aconitate + H2O <-> Isocitrate | cytosol | 4.2.1.3 | WP_014960563.1 | -
Aconitase (half-reaction A, Citrate hydro-lyase) | Citrate <-> Cis-Aconitate + H2O | cytosol | 4.2.1.3 | WP_014960563.1 | -

Subsystem: Citric Acid Cycle